Amino sugar and nucleotide sugar metabolism - Fulvivirga ligni
KEGG pathway flw00520
Organism: Fulvivirga ligni (Prokaryotes > Bacteria > Bacteroidota > Fulvivirga)
The steps and any description are KEGG's general ones. This genome's genes are matched to them by orthology.
Class: Metabolism > Glycan biosynthesis and metabolism

[GDP-Man biosynthesis, Fru-6P => GDP-Man (module M01000, complete in this genome)]
Step 1: D-Fructose 6-phosphate <=> D-Mannose 6-phosphate. D-Mannose 6-phosphate <=> D-Fructose 6-phosphate (R00772, EC 5.3.1.8). Catalysed by mannose-6-phosphate isomerase: LVD16_17785.
Step 2: D-Mannose 6-phosphate <=> D-Mannose 1-phosphate (R01818, EC 5.4.2.8). Catalysed by phosphomannomutase: glmM (LVD16_02085).
Step 3: D-Mannose 1-phosphate <=> GDP-mannose. GTP + D-Mannose 1-phosphate <=> Diphosphate + GDP-mannose (R00885, EC 2.7.7.13). Catalysed by mannose-1-phosphate guanylyltransferase: LVD16_01155.

[UDP-Gal biosynthesis, Gal => UDP-Gal (module M00554, complete in this genome)]
Step 1: alpha-D-Galactose => alpha-D-Galactose 1-phosphate. ATP + alpha-D-Galactose <=> ADP + alpha-D-Galactose 1-phosphate (R01092, EC 2.7.1.6). Catalysed by galactokinase: galK (LVD16_24360).
Step 2: alpha-D-Galactose 1-phosphate <=> UDP-alpha-D-galactose. UDP-glucose + alpha-D-Galactose 1-phosphate <=> D-Glucose 1-phosphate + UDP-alpha-D-galactose (R00955, EC 2.7.7.12). Catalysed by UDPglucose--hexose-1-phosphate uridylyltransferase: LVD16_26525.

[UDP-GlcA/GalA biosynthesis, UDP-Glc => UDP-GlcA => UDP-GalA (module M00999, complete in this genome)]
Step 1: UDP-glucose => UDP-glucuronate. UDP-glucose + H2O + 2 NAD+ <=> UDP-glucuronate + 2 NADH + 2 H+ (R00286, EC 1.1.1.22). Catalysed by UDPglucose 6-dehydrogenase: LVD16_04955.
Step 2: UDP-glucuronate <=> UDP-D-galacturonate (R01385, EC 5.1.3.6). Catalysed by UDP-glucuronate 4-epimerase: LVD16_05290.

[UDP-MurNAc biosynthesis, Fru-6P => UDP-MurNAc (module M00995, partly present)]
Step 1: D-Fructose 6-phosphate => D-Glucosamine 6-phosphate. L-Glutamine + D-Fructose 6-phosphate <=> L-Glutamate + D-Glucosamine 6-phosphate (R00768, EC 2.6.1.16). Catalysed by glutamine---fructose-6-phosphate transaminase (isomerizing): glmS (LVD16_06040).
Step 2: D-Glucosamine 6-phosphate <=> alpha-D-Glucosamine 1-phosphate. Reaction R02060. No gene is listed for this step.
Step 3: alpha-D-Glucosamine 1-phosphate => N-Acetyl-alpha-D-glucosamine 1-phosphate. Reaction R05332. No gene is listed for this step.
Step 4: N-Acetyl-alpha-D-glucosamine 1-phosphate => UDP-N-acetyl-alpha-D-glucosamine. Reaction R00416. No gene is listed for this step.
Step 5: UDP-N-acetyl-alpha-D-glucosamine => UDP-N-acetyl-3-(1-carboxyvinyl)-D-glucosamine. Phosphoenolpyruvate + UDP-N-acetyl-alpha-D-glucosamine <=> UDP-N-acetyl-3-(1-carboxyvinyl)-D-glucosamine + Orthophosphate (R00660, EC 2.5.1.7). Catalysed by UDP-N-acetylglucosamine 1-carboxyvinyltransferase: murA (LVD16_25010).
Step 6: UDP-N-acetyl-3-(1-carboxyvinyl)-D-glucosamine => UDP-N-acetylmuramate. UDP-N-acetylmuramate + NAD+ <=> UDP-N-acetyl-3-(1-carboxyvinyl)-D-glucosamine + NADH + H+ (R03191, EC 1.3.1.98). Catalysed by UDP-N-acetylmuramate dehydrogenase: murB (LVD16_19020). Alternatively: UDP-N-acetylmuramate + NADP+ <=> UDP-N-acetyl-3-(1-carboxyvinyl)-D-glucosamine + NADPH + H+ (R03192, EC 1.3.1.98). Catalysed by UDP-N-acetylmuramate dehydrogenase: murB.

[Further reactions]
  1,6-Anhydro-N-acetyl-beta-muramate => N-Acetylmuramic acid 6-phosphate. ATP + 1,6-Anhydro-N-acetyl-beta-muramate + H2O <=> ADP + N-Acetylmuramic acid 6-phosphate (R12755, EC 2.7.1.170). Catalysed by anhydro-N-acetylmuramic acid kinase: LVD16_01330.
  alpha-D-Glucose => alpha-D-Glucose 6-phosphate. ATP + alpha-D-Glucose <=> ADP + alpha-D-Glucose 6-phosphate (R01786, EC 2.7.1.2). Catalysed by glucokinase: LVD16_06575, LVD16_18295, LVD16_23855.
  alpha-D-Glucose => alpha-D-Glucose 6-phosphate. Polyphosphate + alpha-D-Glucose <=> Polyphosphate + alpha-D-Glucose 6-phosphate (R02189, EC 2.7.1.63). Catalysed by polyphosphate glucokinase: LVD16_18420.
  UDP-glucose <=> UDP-alpha-D-galactose (R00291, EC 5.1.3.2). Catalysed by UDP-glucose 4-epimerase: galE (LVD16_05300).
  D-Glucosamine 6-phosphate => D-Fructose 6-phosphate. D-Glucosamine 6-phosphate + H2O <=> D-Fructose 6-phosphate + Ammonia (R00765, EC 3.5.99.6). Catalysed by glucosamine-6-phosphate deaminase: nagB (LVD16_06580), nagB (LVD16_23850).
  UDP-N-acetyl-alpha-D-glucosamine <=> UDP-N-acetyl-D-galactosamine (R00418, EC 5.1.3.7). Catalysed by UDP-N-acetylglucosamine/UDP-N-acetyl-alpha-D-glucosaminouronate 4-epimerase: LVD16_11615.
  UDP-N-acetyl-alpha-D-glucosamine <=> UDP-N-acetyl-D-mannosamine (R00420, EC 5.1.3.14). Catalysed by UDP-N-acetylglucosamine 2-epimerase (non-hydrolysing): wecB (LVD16_05375).
  Chitin => N-Acetyl-D-glucosamine. Chitin + H2O <=> N-Acetyl-D-glucosamine + Chitin (R01206, EC 3.2.1.14). Catalysed by chitinase: LVD16_16075.
  Chitin => Chitobiose. Chitin + H2O <=> Chitobiose + Chitin (R02334, EC 3.2.1.14). Catalysed by chitinase: LVD16_16075.
  Chitobiose => N-Acetyl-D-glucosamine. Chitobiose + H2O <=> 2 N-Acetyl-D-glucosamine (R00022, EC 3.2.1.52). Catalysed by beta-N-acetylhexosaminidase: LVD16_02855; hexosaminidase: LVD16_06585, LVD16_23805.
  N-Acetylmuramic acid 6-phosphate <=> N-Acetyl-D-glucosamine 6-phosphate. (R)-Lactate + N-Acetyl-D-glucosamine 6-phosphate <=> N-Acetylmuramic acid 6-phosphate + H2O (R08555, EC 4.2.1.126). Catalysed by N-acetylmuramic acid 6-phosphate etherase: murQ (LVD16_06185).
  alpha-D-Glucose 6-phosphate <=> beta-D-Fructose 6-phosphate (R02740, EC 5.3.1.9). Catalysed by glucose-6-phosphate isomerase: pgi (LVD16_13960).
  alpha-D-Glucose 6-phosphate <=> D-Fructose 6-phosphate (R13199, EC 5.3.1.9). Catalysed by glucose-6-phosphate isomerase: pgi.
  D-Glucose 1-phosphate => dTDP-glucose. dTTP + D-Glucose 1-phosphate <=> Diphosphate + dTDP-glucose (R02328, EC 2.7.7.24). Catalysed by glucose-1-phosphate thymidylyltransferase: LVD16_00775, rfbA (LVD16_05360).
  1,4-beta-D-Xylan => D-Xylose. D-Xylose + 1,4-beta-D-Xylan <=> 1,4-beta-D-Xylan + H2O (R01433, EC 3.2.1.37). Catalysed by xylan 1,4-beta-xylosidase: LVD16_11515, LVD16_17265.
  Arabinan => L-Arabinose. Arabinan + H2O <=> Arabinan + L-Arabinose (R01762, EC 3.2.1.55). Catalysed by alpha-L-arabinofuranosidase: LVD16_09385, LVD16_26845.
  D-Fructose => D-Fructose 6-phosphate. ATP + D-Fructose <=> ADP + D-Fructose 6-phosphate (R00760, EC 2.7.1.4). Catalysed by fructokinase: LVD16_08170.

[Modules complete in this genome]
  UDP-Gal biosynthesis, Gal => UDP-Gal (M00554)
  UDP-GlcA/GalA biosynthesis, UDP-Glc => UDP-GlcA => UDP-GalA (M00999)
  GDP-Man biosynthesis, Fru-6P => GDP-Man (M01000)
